# Oxidative phosphorylation - Thiomicrorhabdus lithotrophica
KEGG pathway tlh00190
Organism: Thiomicrorhabdus lithotrophica (Prokaryotes > Bacteria > other Gammaproteobacteria > Thiomicrorhabdus)
Projected from a reference pathway through KEGG orthologs, so not all of it need apply to this organism.
Class: Metabolism > Energy metabolism

## Reactions
  Succinate + Quinone => Fumarate + Hydroquinone. Quinone + Succinate <=> Hydroquinone + Fumarate (R02164, EC 1.3.5.1). Catalysed by succinate dehydrogenase flavoprotein subunit: sdhA (NR989_05045); succinate dehydrogenase iron-sulfur subunit: NR989_05040; succinate dehydrogenase cytochrome b subunit: sdhC (NR989_05055); succinate dehydrogenase membrane anchor subunit: sdhD (NR989_05050).
  Ubiquinone + NADH + H+ => Ubiquinol + NAD+. Ubiquinone + NADH + H+ + 4 H+ <=> Ubiquinol + NAD+ + 4 H+ (R11945, EC 7.1.1.2). Catalysed by NADH-quinone oxidoreductase subunit A: NR989_07710; NADH-quinone oxidoreductase subunit B: NR989_07705; NADH-quinone oxidoreductase subunit C: NR989_07700; NADH-quinone oxidoreductase subunit D: NR989_07695; NADH-quinone oxidoreductase subunit E: nuoE (NR989_07690); NADH-quinone oxidoreductase subunit F: nuoF (NR989_07685); NADH-quinone oxidoreductase subunit G: nuoG (NR989_07680); NADH-quinone oxidoreductase subunit H: nuoH (NR989_07675); NADH-quinone oxidoreductase subunit I: nuoI (NR989_07670); NADH-quinone oxidoreductase subunit J: NR989_07665; NADH-quinone oxidoreductase subunit K: nuoK (NR989_07660); NADH-quinone oxidoreductase subunit L: nuoL (NR989_07655); NADH-quinone oxidoreductase subunit M: NR989_07650; NADH-quinone oxidoreductase subunit N: nuoN (NR989_07645).

## Other genes on the map
  petA (NR989_02855): ubiquinol-cytochrome c reductase iron-sulfur subunit [K00411; EC 7.1.1.8]
  NR989_02860: cytochrome bc complex cytochrome b subunit [K00412]
  NR989_02865: cytochrome c1 [K00413]
  ccoN (NR989_01070): cytochrome-c oxidase, cbb3-type subunit I [K00404; EC 7.1.1.9]
  ccoO (NR989_01075): cytochrome-c oxidase, cbb3-type subunit II [K00405]
  ccoP (NR989_01085): cytochrome-c oxidase, cbb3-type subunit III [K00406]
  atpA (NR989_11470): F0F1 ATP synthase subunit alpha [K02111; EC 7.1.2.2, 7.2.2.1]
  atpD (NR989_11460): F0F1 ATP synthase subunit beta [K02112; EC 7.1.2.2, 7.2.2.1]
  atpG (NR989_11465): F0F1 ATP synthase subunit gamma [K02115]
  NR989_11475: F0F1 ATP synthase subunit delta [K02113]
  NR989_11455: F0F1 ATP synthase subunit epsilon [K02114]
  atpB (NR989_11490): F0F1 ATP synthase subunit A [K02108]
  NR989_11480: F0F1 ATP synthase subunit B [K02109]
  atpE (NR989_11485): F0F1 ATP synthase subunit C [K02110]
  ppa (NR989_03465): inorganic diphosphatase [K01507; EC 3.6.1.1]
  ppk1 (NR989_10170): polyphosphate kinase 1 [K00937; EC 2.7.4.1]
  ppk2 (NR989_09945): polyphosphate kinase 2 [K22468; EC 2.7.4.34]

## Modules complete in this genome
  NADH:quinone oxidoreductase, prokaryotes (M00144)
  Succinate dehydrogenase, prokaryotes (M00149)
  Cytochrome bc1 complex respiratory unit (M00151)
  F-type ATPase, prokaryotes and chloroplasts (M00157)
